One subsystem of Gut microbiome atlas model msp_0666, a genome-scale metabolic model of unclassified Coriobacteriia (metagenomic species pangenome msp_0666): 12 reactions.
The model file names no subsystems; reactions are grouped by the subsystem or pathway that their identifiers have in BiGG, VMH, KEGG or MetaCyc, so a group may be only a fragment of its pathway.

- 2 Pyruvate + H+ → CO2 + ALCTT in the cytosol. 2-Acetolactate pyruvate-lyase (carboxylating) (EC 2.2.1.6, 4.1.3.18), no gene assigned.
- NADPH + H+ + ALCTT → NADP + 2,3-Dihydroxy-isovalerate in the cytosol. 2,3-Dihydroxy-3-methylbutanoate:NADP+ oxidoreductase (isomerizing) (EC 1.1.1.86), no gene assigned.
- 2,3-Dihydroxy-isovalerate → H2O + 3-Methyl-2-oxobutanoate in the cytosol. 2,3-Dihydroxy-3-methylbutanoate hydro-lyase (EC 4.2.1.9), no gene assigned.
- NADPH + H+ + 2-Dehydropantoate → NADP + Pantoate in the cytosol. (R)-Pantoate:NADP+ 2-oxidoreductase (EC 1.1.1.169), no gene assigned.
- ATP + Pantetheine → ADP + Phosphopantetheine in the cytosol. ATP:pantothenate 4'-phosphotransferase (EC 2.7.1.33, 2.7.1.34), no gene assigned.
- ATP + Phosphopantetheine ⇌ PPi + Dephospho-CoA in the cytosol. ATP:pantetheine-4'-phosphate adenylyltransferase (EC 2.7.7.3), no gene assigned.
- ATP + Dephospho-CoA → ADP + CoA in the cytosol. ATP:dephospho-CoA 3'-phosphotransferase (EC 2.7.1.24), no gene assigned.
- H2O + Dephospho-CoA → AMP + Phosphopantetheine in the cytosol. Dephospho-CoA nucleotidohydrolase (EC 3.6.1.9), no gene assigned.
- ATP + N-Pantothenoylcysteine ⇌ ADP + (R)-4'-Phosphopantothenoyl-L-cysteine in the cytosol. ATP:pantothenate 4'-phosphotransferase (EC 2.7.1.33), no gene assigned.
- H+ + (R)-4'-Phosphopantothenoyl-L-cysteine → CO2 + Phosphopantetheine in the cytosol. N-[(R)-4'-Phosphopantothenoyl]-L-cysteine carboxy-lyase (EC 4.1.1.36), no gene assigned.
- ATP + PAN → ADP + 4-phosphopantothenate in the cytosol. ATP:pantothenate 4'-phosphotransferase (EC 2.7.1.33), no gene assigned.
- CTP + L-Cysteine + 4-phosphopantothenate → PPi + CMP + (R)-4'-Phosphopantothenoyl-L-cysteine in the cytosol. phosphopantothenate-cysteine ligase (EC 6.3.2.5), no gene assigned.

Subsystem: Pantothenate and CoA biosynthesis